Biotin metabolism - Hydractinia symbiolongicarpus
KEGG pathway hsy00780
Organism: Hydractinia symbiolongicarpus (Eukaryotes > Animals > other Eumetazoa > Cnidarians)
Derived from the reference map by orthology, which does not show that the pathway is active here.
Class: Metabolism > Metabolism of cofactors and vitamins

Biotin (vitamin H or vitamin B7) is the essential cofactor of biotin-dependent carboxylases, such as pyruvate carboxylase and acetyl-CoA carboxylase. Mammals cannot synthesize biotin, while in bacteria, fungi, and plants it is synthesized from pimelate thioester through different pathways. In E. coli and many organisms, pimelate thioester is derived from malonyl-ACP. The pathway starts with the methylation to malonyl-ACP methyl ester, followed by the fatty acid chain elongation cycle to form pimeloyl-ACP methyl ester, which is then demethylated to form pimeloyl-ACP. Pimeloyl-ACP is converted to biotin through the final four steps in the biotin bicyclic ring assembly, which are conserved among biotin-producing organisms. In B. subtilis, biotin is derived from pimeloyl-ACP formed by oxidative cleavage of long-chain acyl-ACPs. Some bacteria synthesize biotin from pimeloyl-CoA derived from pimelate. Biotin is covalently attached to biotin-dependent carboxylase by biotin protein ligase, also known as holocarboxylase synthase in mammals, to form an active holocarboxylase. After degradation of the biotinylated carboxylase into biocytin, it is further degraded by biotinidase to release free biotin, which is recycled in holocarboxylase synthesis. Biotin is catabolized by beta-oxidation of the valeric acid side chain or oxidation of sulfur in the heterocyclic ring.

Reactions:
  Malonyl-[acp] methyl ester => 3-Ketoglutaryl-[acp] methyl ester. Malonyl-[acp] methyl ester + Malonyl-[acyl-carrier protein] <=> 3-Ketoglutaryl-[acp] methyl ester + CO2 + Acyl-carrier protein (R10115, EC 2.3.1.179). Catalysed by 3-oxoacyl-[acyl-carrier-protein] synthase II: 130644761.
  Glutaryl-[acp] methyl ester => 3-Ketopimeloyl-[acp] methyl ester. Glutaryl-[acp] methyl ester + Malonyl-[acyl-carrier protein] <=> 3-Ketopimeloyl-[acp] methyl ester + CO2 + Acyl-carrier protein (R10119, EC 2.3.1.179). Catalysed by 3-oxoacyl-[acyl-carrier-protein] synthase II: 130644761.
  Biotin => Biotinyl-5'-AMP. ATP + Biotin <=> Diphosphate + Biotinyl-5'-AMP (R01074, EC 6.3.4.10, 6.3.4.11, 6.3.4.15, 6.3.4.9). Catalysed by biotin---protein ligase: 130644438.
  Biotinyl-5'-AMP => Holo-[carboxylase]. Biotinyl-5'-AMP + Apo-[carboxylase] <=> AMP + Holo-[carboxylase] (R05145, EC 6.3.4.10, 6.3.4.11, 6.3.4.15, 6.3.4.9). Catalysed by biotin---protein ligase: 130644438.
